Pathway: RNA polymerase - Hymenobacter taeanensis
KEGG pathway hts03020
Organism: Hymenobacter taeanensis (Prokaryotes > Bacteria > Bacteroidota > Hymenobacter)
The steps and any description are KEGG's general ones. This genome's genes are matched to them by orthology.
Class: Genetic Information Processing > Transcription

Genes:
rpoB (HMJ29_04050): DNA-directed RNA polymerase subunit beta [K03043; EC 2.7.7.6]
rpoC (HMJ29_04040): DNA-directed RNA polymerase subunit beta' [K03046; EC 2.7.7.6]
HMJ29_03865: DNA-directed RNA polymerase subunit alpha [K03040; EC 2.7.7.6]
